S-adenosyl-L-methionine biosynthesis in Micromonospora endophytica

Class: Amino-acid biosynthesis. Proteins placed by automatic annotation (unreviewed entries).

Sub-pathway: S-adenosyl-L-methionine from L-methionine
Step 1 of 1: methionine adenosyltransferase (EC 2.5.1.6). Genes: metK (C1I93_02785, A0A2W2DHS7)
  L-methionine + ATP + H2O = S-adenosyl-L-methionine + phosphate + diphosphate [RHEA:21080]
